Arginine biosynthesis in Ferruginibacter albus KIS38-8

Genome GCF_020042285.1 (Bacteroidota); 10 of 12 orthologous groups present.

- ArgA, N-acetylglutamate synthase (COG1246; EC 2.3.1.1): K9M53_RS14170 (WP_224016073.1, 161 aa)
  L-glutamate + acetyl-CoA = N-acetyl-L-glutamate + CoA + H(+)
- ArgB, N-acetylglutamate kinase (COG0548; EC 2.7.2.8): K9M53_RS11755 (WP_224015085.1, 264 aa)
  N-acetyl-L-glutamate + ATP = N-acetyl-L-glutamyl 5-phosphate + ADP
- ArgC, N-acetyl-gamma-glutamylphosphate reductase (COG0002; EC 1.2.1.38): K9M53_RS11770 (WP_224015091.1, 330 aa)
  N-acetyl-L-glutamate 5-semialdehyde + phosphate + NADP(+) = N-acetyl-L-glutamyl 5-phosphate + NADPH + H(+)
- ArgD, Acetylornithine aminotransferase (COG4992; EC 2.6.1.11;EC 2.6.1.17): K9M53_RS09335 (WP_224014122.1, 412 aa), K9M53_RS11765 (WP_224015089.1, 377 aa), K9M53_RS13930 (WP_224015962.1, 395 aa)
  N(2)-acetyl-L-ornithine + 2-oxoglutarate = N-acetyl-L-glutamate 5-semialdehyde + L-glutamate; N-succinyl-(2S,6S)-2,6-diaminopimelate + 2-oxoglutarate = (S)-2-succinylamino-6-oxoheptanedioate + L-glutamate
- ArgE, Acetylornithine deacetylase (COG0624; EC 3.5.1.16): K9M53_RS11750 (WP_224015083.1, 353 aa), K9M53_RS13660 (WP_224015849.1, 455 aa)
  N(2)-acetyl-L-ornithine + H2O = L-ornithine + acetate
- CarA, Carbamoylphosphate synthase small subunit (COG0505; EC 6.3.5.5): K9M53_RS04340 (WP_224018354.1, 367 aa)
  hydrogencarbonate + L-glutamine + 2 ATP + H2O = carbamoyl phosphate + L-glutamate + 2 ADP + phosphate + 2 H(+)
- CarB, Carbamoylphosphate synthase large subunit (COG0458; EC 6.3.5.5): K9M53_RS05040 (WP_224018539.1, 310 aa), K9M53_RS15005 (WP_224016455.1, 947 aa)
  hydrogencarbonate + L-glutamine + 2 ATP + H2O = carbamoyl phosphate + L-glutamate + 2 ADP + phosphate + 2 H(+)
- ArgF, Ornithine carbamoyltransferase (COG0078; EC 2.1.3.3): K9M53_RS11760 (WP_224015087.1, 322 aa)
  carbamoyl phosphate + L-ornithine = L-citrulline + phosphate + H(+)
- ArgG, Argininosuccinate synthase (COG0137; EC 6.3.4.5): K9M53_RS11775 (WP_224015093.1, 400 aa)
  L-citrulline + L-aspartate + ATP = 2-(N(omega)-L-arginino)succinate + AMP + diphosphate + H(+)
- ArgH, Argininosuccinate lyase (COG0165; EC 4.3.2.1): K9M53_RS11745 (WP_224015081.1, 443 aa)
  2-(N(omega)-L-arginino)succinate = fumarate + L-arginine
Not found in this genome: ArgJ (COG1364), ArgD (COG0160)
